EMBL GEMs Streptomyces lincolnensis NRRL 2936: Fatty Acid Metabolism
Organism: Streptomyces lincolnensis NRRL 2936
13 reactions and 9 genes.
The model file names no subsystems; reactions are grouped by the subsystem or pathway that their identifiers have in BiGG, VMH, KEGG or MetaCyc, so a group may be only a fragment of its pathway.

reaction | equation | compartment | EC | gene rule | PMID
DESAT16: Palmitoyl CoA desaturase  n C160CoA   n C161CoA | H+ + NADPH + O2 + Palmitoyl-CoA (n-C16:0CoA) => 2 H2O + Hexadecenoyl-CoA (n-C16:1CoA) + NADP+ | cytosol | 1.14.19.1 | SLINC_RS01035 [WP_067425453_1] | -
DESAT18: Stearoyl CoA desaturase  n C180CoA   n C181CoA | H+ + NADPH + O2 + Stearoyl-CoA (n-C18:0CoA) => 2 H2O + NADP+ + Octadecenoyl-CoA (n-C18:1CoA) | cytosol | 1.14.19.1 | SLINC_RS37880 [WP_067442946_1] | -
FAO10 | ATP + 9 CoA + 7 FAD + 8 H2O + 8 NAD+ + Octadecenoate (n-C18:1) => 9 Acetyl-CoA + AMP + 7 FADH2 + 8 H+ + 8 NADH + Diphosphate | cytosol | - | SLINC_RS09490 [WP_067429276_1] and SLINC_RS30810 [WP_067439772_1] and SLINC_RS37945 [WP_067442956_1] and SLINC_RS37950 [WP_067442957_1] | -
FAO11 | ATP + 8 CoA + 6 FAD + 7 H2O + Hexadecenoate (n-C16:1) + 7 NAD+ => 8 Acetyl-CoA + AMP + 6 FADH2 + 7 H+ + 7 NADH + Diphosphate | cytosol | - | SLINC_RS09490 [WP_067429276_1] and SLINC_RS30810 [WP_067439772_1] and SLINC_RS37945 [WP_067442956_1] and SLINC_RS37950 [WP_067442957_1] | -
FAS140: Fatty acid synthase  n C140 | Dodecanoate (n-C12:0) + 3 H+ + Malonyl-CoA + 2 NADPH => CO2 + CoA + H2O + 2 NADP+ + Tetradecanoate (n-C14:0) | cytosol | 2.3.1.85 | SLINC_RS14360 [WP_067431910_1] | -
FAO1: Fatty acid oxidation (tetradecanoate) | ATP + 7 CoA + 6 FAD + 6 H2O + 6 NAD+ + Tetradecanoate (n-C14:0) => 7 Acetyl-CoA + AMP + 6 FADH2 + 6 H+ + 6 NADH + Diphosphate | cytosol | - | SLINC_RS09490 [WP_067429276_1] and SLINC_RS30810 [WP_067439772_1] and SLINC_RS37945 [WP_067442956_1] and SLINC_RS37950 [WP_067442957_1] | -
MCD: Malonyl-CoA Decarboxylase cytoplasmic | H+ + Malonyl-CoA => Acetyl-CoA + CO2 | cytosol | 4.1.1.9 | SLINC_RS47575 [WP_067440920_1] | -
PLCD | H2O + Phosphatidyl 1D myo inositol => 1,2-Diacyl-sn-glycerol (dihexadecanoyl, n-C16:0) + H+ + 1D-myo-Inositol 1-phosphate | cytosol | - | SLINC_RS41620 [WP_067443601_1] | -
PLIPA1E160 | H2O + Phosphatidylethanolamine (dihexadecanoyl, n-C16:0) => 2-Acyl-sn-glycero-3-phosphoethanolamine (n-C16:0) + H+ + Hexadecanoate (n-C16:0) | cytosol | 3.1.1.32 | - | -
FAO2: Fatty acid oxidation (n-C16:0) | ATP + 8 CoA + 7 FAD + 7 H2O + Hexadecanoate (n-C16:0) + 7 NAD+ => 8 Acetyl-CoA + AMP + 7 FADH2 + 7 H+ + 7 NADH + Diphosphate | cytosol | - | SLINC_RS09490 [WP_067429276_1] and SLINC_RS30810 [WP_067439772_1] and SLINC_RS37945 [WP_067442956_1] and SLINC_RS37950 [WP_067442957_1] | -
PLIPA1E180 | H2O + Phosphatidylethanolamine (dioctadecanoyl, n-C18:0) => 2-Acyl-sn-glycero-3-phosphoethanolamine (n-C18:0) + H+ + Octadecanoate (n-C18:0) | cytosol | 3.1.1.32 | - | -
FAO3: Fatty acid oxidation (octadecanoate) | ATP + 9 CoA + 8 FAD + 8 H2O + 8 NAD+ + Octadecanoate (n-C18:0) => 9 Acetyl-CoA + AMP + 8 FADH2 + 8 H+ + 8 NADH + Diphosphate | cytosol | - | SLINC_RS09490 [WP_067429276_1] and SLINC_RS30810 [WP_067439772_1] and SLINC_RS37945 [WP_067442956_1] and SLINC_RS37950 [WP_067442957_1] | -
FAS200 | 3 H+ + Malonyl-CoA + 2 NADPH + Octadecanoate (n-C18:0) => CO2 + CoA + H2O + 2 NADP+ + Arachidic acid | cytosol | - | - | -